L-histidine biosynthesis in Deinococcus terrestris

Class: Amino-acid biosynthesis. Proteins placed by automatic annotation (unreviewed entries).

Sub-pathway: L-histidine from 5-phospho-alpha-D-ribose 1-diphosphate
Step 1 of 9: ATP phosphoribosyltransferase (EC 2.4.2.17). Genes: hisG (F8S09_03905, A0A7X1NU27)
  1-(5-phospho-beta-D-ribosyl)-ATP + diphosphate = 5-phospho-alpha-D-ribose 1-diphosphate + ATP [RHEA:18473]
Step 3 of 9: phosphoribosyl-AMP cyclohydrolase (EC 3.5.4.19); phosphoribosyl-ATP diphosphatase (EC 3.6.1.31). Genes: hisI (F8S09_09695, A0A7X1TRM8)
  1-(5-phospho-beta-D-ribosyl)-5'-AMP + H2O = 1-(5-phospho-beta-D-ribosyl)-5-[(5-phospho-beta-D-ribosylamino)methylideneamino]imidazole-4-carboxamide [RHEA:20049]
  1-(5-phospho-beta-D-ribosyl)-ATP + H2O = 1-(5-phospho-beta-D-ribosyl)-5'-AMP + diphosphate + H(+) [RHEA:22828]
Step 4 of 9: 1-(5-phosphoribosyl)-5-[(5-phosphoribosylamino)methylideneamino]imidazole-4-carboxamide isomerase (EC 5.3.1.16). Genes: hisA (F8S09_12620, A0A7X1NXA0)
  1-(5-phospho-beta-D-ribosyl)-5-[(5-phospho-beta-D-ribosylamino)methylideneamino]imidazole-4-carboxamide = 5-[(5-phospho-1-deoxy-D-ribulos-1-ylimino)methylamino]-1-(5-phospho-beta-D-ribosyl)imidazole-4-carboxamide [RHEA:15469]
Step 5 of 9: imidazole glycerol-phosphate synthase (EC 4.3.2.10). Genes: hisF (F8S09_09700, A0A7X1NX43)
  5-[(5-phospho-1-deoxy-D-ribulos-1-ylimino)methylamino]-1-(5-phospho-beta-D-ribosyl)imidazole-4-carboxamide + L-glutamine = D-erythro-1-(imidazol-4-yl)glycerol 3-phosphate + 5-amino-1-(5-phospho-beta-D-ribosyl)imidazole-4-carboxamide + L-glutamate + H(+) [RHEA:24793]
Step 5 of 9: imidazole glycerol-phosphate synthase (EC 4.3.2.10); glutaminase (EC 3.5.1.2). Genes: hisH (F8S09_01380, A0A7X1NT55)
  5-[(5-phospho-1-deoxy-D-ribulos-1-ylimino)methylamino]-1-(5-phospho-beta-D-ribosyl)imidazole-4-carboxamide + L-glutamine = D-erythro-1-(imidazol-4-yl)glycerol 3-phosphate + 5-amino-1-(5-phospho-beta-D-ribosyl)imidazole-4-carboxamide + L-glutamate + H(+) [RHEA:24793]
  L-glutamine + H2O = L-glutamate + NH4(+) [RHEA:15889]
Step 6 of 9: imidazoleglycerol-phosphate dehydratase (EC 4.2.1.19). Genes: hisB (F8S09_01375, A0A7X1NTW4)
  D-erythro-1-(imidazol-4-yl)glycerol 3-phosphate = 3-(imidazol-4-yl)-2-oxopropyl phosphate + H2O [RHEA:11040]
Step 7 of 9: histidinol-phosphate transaminase (EC 2.6.1.9). Genes: hisC (F8S09_10955, A0A7X1NWP8)
  L-histidinol phosphate + 2-oxoglutarate = 3-(imidazol-4-yl)-2-oxopropyl phosphate + L-glutamate [RHEA:23744]
Step 8 of 9: histidinol-phosphatase (EC 3.1.3.15). Genes: F8S09_00665 (A0A7X1NT06)
  L-histidinol phosphate + H2O = L-histidinol + phosphate [RHEA:14465]
Step 9 of 9: histidinol dehydrogenase (EC 1.1.1.23). Genes: hisD (F8S09_05725, A0A7X1NV22)
  L-histidinol + 2 NAD(+) + H2O = L-histidine + 2 NADH + 3 H(+) [RHEA:20641]

Not placed at a step:
Other members. Genes: hisZ (F8S09_03900, A0A7X1NUT2)
